EMBL GEMs Flectobacillus major DSM 103: Tyrosine metabolism
Organism: Flectobacillus major DSM 103
5 reactions and 4 genes.
The model file names no subsystems; reactions are grouped by the subsystem or pathway that their identifiers have in BiGG, VMH, KEGG or MetaCyc, so a group may be only a fragment of its pathway.

- 3-(4-Hydroxyphenyl)pyruvate + O2 -> CO2 + Homogentisate in the cytosol. 4 Hydroxyphenylpyruvateoxygen oxidoreductase (EC 1.13.11.27), encoded by WP_044171583.1.
- O2 + Homogentisate -> H+ + 4 Maleylacetoacetate in the cytosol. Homogentisateoxygen 1 2 oxidoreductase  decyclizing (EC 1.13.11.5), encoded by WP_044171577.1.
- 4 Maleylacetoacetate -> 4 Fumarylacetoacetate in the cytosol. Maleylacetoacetate isomerase (EC 5.2.1.2), no gene assigned.
- H2O + 4 Fumarylacetoacetate -> Acetoacetate + Fumarate + H+ in the cytosol. Fumarylacetoacetase (EC 3.7.1.2), encoded by WP_044171589.1.
- 2-Hydroxyhepta-2-4-dienedioate <-> 2-Oxohept-3-ene-1,7-dioate in the cytosol. 2-hydroxyhepta-2,4-diene-1,7-dioate isomerase, encoded by WP_026994961.1.

Genes: WP_044171583.1, WP_044171589.1, WP_044171577.1, WP_026994961.1